Protein modification > cysteine disulfide formation > endoplasmic reticulum > protein disulfide isomerase (PDI-A)
Vanilla planifolia, MapMan bin assignment (PLAZA 5.0)

Identifier: 18.12.1.5
Parent bin: Protein modification > cysteine disulfide formation > endoplasmic reticulum

Genes assigned to this bin (3):
- HPP92_003246
- HPP92_016960
- HPP92_015959
